A KEGG organism pathway
Organism: Pedobacter aquae (Prokaryotes > Bacteria > Bacteroidota > Pedobacter)
Genes are placed on KEGG's reference pathway by orthology. The organism may not use every step.

[Reaction sequence 1 (genes listed for only part of it)]
1) GTP => 2,5-Diamino-6-(5-phospho-D-ribosylamino)pyrimidin-4(3H)-one. GTP + 4 H2O <=> Formate + 2,5-Diamino-6-(5-phospho-D-ribosylamino)pyrimidin-4(3H)-one + 2 Orthophosphate (R00425, EC 3.5.4.25). Catalysed by 3,4-dihydroxy 2-butanone 4-phosphate synthase / GTP cyclohydrolase II: FYC62_01200.
2) 2,5-Diamino-6-(5-phospho-D-ribosylamino)pyrimidin-4(3H)-one => 5-Amino-6-(5'-phosphoribosylamino)uracil. 2,5-Diamino-6-(5-phospho-D-ribosylamino)pyrimidin-4(3H)-one + H2O <=> 5-Amino-6-(5'-phosphoribosylamino)uracil + Ammonia (R03459, EC 3.5.4.26). Catalysed by diaminohydroxyphosphoribosylaminopyrimidine deaminase / 5-amino-6-(5-phosphoribosylamino)uracil reductase: ribD (FYC62_05465).
3) 5-Amino-6-(5'-phosphoribosylamino)uracil => 5-Amino-6-(5'-phospho-D-ribitylamino)uracil. 5-Amino-6-(5'-phospho-D-ribitylamino)uracil + NADP+ <=> 5-Amino-6-(5'-phosphoribosylamino)uracil + NADPH + H+ (R03458, EC 1.1.1.193). Catalysed by diaminohydroxyphosphoribosylaminopyrimidine deaminase / 5-amino-6-(5-phosphoribosylamino)uracil reductase: ribD.
4) 5-Amino-6-(5'-phospho-D-ribitylamino)uracil => 5-Amino-6-(1-D-ribitylamino)uracil. Reaction R07280. No gene is listed for this step.
5) New starting compound: D-Ribulose 5-phosphate => L-3,4-Dihydroxybutan-2-one 4-phosphate. D-Ribulose 5-phosphate <=> L-3,4-Dihydroxybutan-2-one 4-phosphate + Formate (R07281, EC 4.1.99.12). Catalysed by 3,4-dihydroxy 2-butanone 4-phosphate synthase / GTP cyclohydrolase II: FYC62_01200.
6) 5-Amino-6-(1-D-ribitylamino)uracil + L-3,4-Dihydroxybutan-2-one 4-phosphate => 6,7-Dimethyl-8-(D-ribityl)lumazine. 5-Amino-6-(1-D-ribitylamino)uracil + L-3,4-Dihydroxybutan-2-one 4-phosphate <=> 6,7-Dimethyl-8-(D-ribityl)lumazine + 2 H2O + Orthophosphate (R04457, EC 2.5.1.78). Catalysed by 6,7-dimethyl-8-ribityllumazine synthase: FYC62_10210.
7) 6,7-Dimethyl-8-(D-ribityl)lumazine => Riboflavin. 2 6,7-Dimethyl-8-(D-ribityl)lumazine <=> Riboflavin + 5-Amino-6-(1-D-ribitylamino)uracil (R00066, EC 2.5.1.9). Catalysed by riboflavin synthase: FYC62_09175.
8) Riboflavin => FMN. ATP + Riboflavin <=> ADP + FMN (R00549, EC 2.7.1.26). Catalysed by riboflavin kinase / FMN adenylyltransferase: FYC62_08910.
9) FMN => FAD. ATP + FMN <=> Diphosphate + FAD (R00161, EC 2.7.7.2). Catalysed by riboflavin kinase / FMN adenylyltransferase: FYC62_08910.

[Further reactions]
- Dimethylallyl phosphate + Reduced FMN => Prenylated FMNH2. Dimethylallyl phosphate + Reduced FMN <=> Prenylated FMNH2 + Orthophosphate (R11225, EC 2.5.1.129). Catalysed by flavin prenyltransferase: FYC62_05020.
- Dimethylallyl diphosphate => Dimethylallyl phosphate. Dimethylallyl diphosphate + H2O <=> Dimethylallyl phosphate + Orthophosphate (R12896, EC 3.6.1.-). Catalysed by ADP-ribose diphosphatase: FYC62_00010.

Name of this pathway: Riboflavin metabolism - Pedobacter aquae
KEGG pathway pej00740
Class: Metabolism > Metabolism of cofactors and vitamins
